Pentose phosphate pathway in Akkermansiaceae bacterium AJA081-3

Genome GCA_017798145.1 (Verrucomicrobiota); 7 of 8 orthologous groups present.

- Zwf, Glucose-6-phosphate dehydrogenase (COG0364; EC 1.1.1.49): HZ994_10785 (QTN32796.1, 510 aa)
  D-glucose 6-phosphate + NADP(+) = 6-phospho-D-glucono-1,5-lactone + NADPH + H(+)
- Pgl, 6-phosphogluconolactonase (COG0363; EC 3.1.1.31): HZ994_02650 (QTN31272.1, 256 aa)
  6-phospho-D-glucono-1,5-lactone + H2O = 6-phospho-D-gluconate + H(+)
- Gnd, 6-phosphogluconate dehydrogenase (COG0362; EC 1.1.1.44): HZ994_16855 (QTN33911.1, 472 aa)
  6-phospho-D-gluconate + NADP(+) = D-ribulose 5-phosphate + CO2 + NADPH
- Rpe, Ribulose-5-phosphate 3-epimerase (COG0036; EC 5.1.3.1): HZ994_17675 (QTN34070.1, 280 aa)
  D-ribulose 5-phosphate = D-xylulose 5-phosphate
- RpiB, Ribose 5-phosphate isomerase B (COG0698; EC 5.3.1.6): HZ994_12490 (QTN33098.1, 557 aa)
  aldehydo-D-ribose 5-phosphate = D-ribulose 5-phosphate
- TktA, Transketolase (COG0021; EC 2.2.1.1): HZ994_00295 (QTN30831.1, 658 aa)
  D-sedoheptulose 7-phosphate + D-glyceraldehyde 3-phosphate = aldehydo-D-ribose 5-phosphate + D-xylulose 5-phosphate
- TalB, Transaldolase (COG0176; EC 2.2.1.2): HZ994_18665 (QTN34256.1, 321 aa)
  D-sedoheptulose 7-phosphate + D-glyceraldehyde 3-phosphate = D-erythrose 4-phosphate + beta-D-fructose 6-phosphate
Not found in this genome: RpiA (COG0120)
